Protoheme biosynthesis in Tropicimonas isoalkanivorans

Class: Porphyrin-containing compound metabolism. Proteins placed by automatic annotation (unreviewed entries).

Sub-pathway: protoheme from protoporphyrin-IX
Step 1 of 1: protoporphyrin ferrochelatase (EC 4.98.1.1); coproporphyrin ferrochelatase (EC 4.99.1.9). Genes: hemH (SAMN04488094_10984, A0A1I1LZ51)
  heme b + 2 H(+) = protoporphyrin IX + Fe(2+) [RHEA:22584]
  Fe-coproporphyrin III + 2 H(+) = coproporphyrin III + Fe(2+) [RHEA:49572]
